Organism: Ophiocordyceps australis. Proteins placed by automatic annotation (unreviewed entries).

Sub-pathway: L-leucine from 3-methyl-2-oxobutanoate
Step 2 of 4: 3-isopropylmalate dehydratase (EC 4.2.1.33). Genes: CDD81_5949 (A0A2C5YDN0), CDD82_6647 (A0A2C5YVV0)
  (2R,3S)-3-isopropylmalate = (2S)-2-isopropylmalate [RHEA:32287]
Step 3 of 4: 3-isopropylmalate dehydrogenase (EC 1.1.1.85). Genes: CDD81_6885 (A0A2C5Y560)
  (2R,3S)-3-isopropylmalate + NAD(+) = 4-methyl-2-oxopentanoate + CO2 + NADH [RHEA:32271]

Pathway: L-leucine biosynthesis (amino-acid biosynthesis) in Ophiocordyceps australis.
